Pentose phosphate pathway in Anaeropeptidivorans aminofermentans M39

Genome GCF_940670685.1 (Clostridia); 5 of 8 orthologous groups present.

- Pgl, 6-phosphogluconolactonase (COG0363; EC 3.1.1.31): NBX03_RS02050 (WP_250230202.1, 250 aa)
- Gnd, 6-phosphogluconate dehydrogenase (COG0362; EC 1.1.1.44): NBX03_RS01880 (WP_250229091.1, 468 aa)
- Rpe, Ribulose-5-phosphate 3-epimerase (COG0036; EC 5.1.3.1): NBX03_RS00855 (WP_250228891.1, 228 aa), NBX03_RS04380 (WP_250229535.1, 230 aa), NBX03_RS04385 (WP_250230221.1, 220 aa), NBX03_RS12295 (WP_250228058.1, 225 aa)
- RpiB, Ribose 5-phosphate isomerase B (COG0698; EC 5.3.1.6): NBX03_RS11915 (WP_250227996.1, 151 aa), NBX03_RS12290 (WP_250230277.1, 145 aa)
- TalB, Transaldolase (COG0176; EC 2.2.1.2): NBX03_RS04375 (WP_250229534.1, 220 aa)
Not found in this genome: Zwf (COG0364), RpiA (COG0120), TktA (COG0021)
